Organism: Carassius auratus. Proteins placed by automatic annotation (unreviewed entries).

Member: 4-hydroxybenzoate polyprenyltransferase (EC 2.5.1.39). Genes: LOC113107791 (A0A6P6PYP2), ubiad1 (A0A6P6Q2Q1)
  menadiol + (2E,6E,10E)-geranylgeranyl diphosphate = menaquinol-4 + diphosphate [RHEA:74083]
  all-trans-decaprenyl diphosphate + 4-hydroxybenzoate = 4-hydroxy-3-(all-trans-decaprenyl)benzoate + diphosphate [RHEA:44564]

Pathway: menaquinone biosynthesis (quinol/quinone metabolism) in Carassius auratus.
